Organism: Metabacillus indicus. Proteins placed by automatic annotation (unreviewed entries).

Member: pyridoxal 5'-phosphate synthase (glutamine hydrolyzing) (EC 4.3.3.6). Genes: pdxS (GS18_0220020, A0A084GJG8)
  aldehydo-D-ribose 5-phosphate + D-glyceraldehyde 3-phosphate + L-glutamine = pyridoxal 5'-phosphate + L-glutamate + phosphate + 3 H2O + H(+) [RHEA:31507]
Member: pyridoxal 5'-phosphate synthase (glutamine hydrolyzing) (EC 4.3.3.6); glutaminase (EC 3.5.1.2). Genes: pdxT (GS18_0220015, A0A084GJG7)
  aldehydo-D-ribose 5-phosphate + D-glyceraldehyde 3-phosphate + L-glutamine = pyridoxal 5'-phosphate + L-glutamate + phosphate + 3 H2O + H(+) [RHEA:31507]
  L-glutamine + H2O = L-glutamate + NH4(+) [RHEA:15889]

Pathway: pyridoxal 5'-phosphate biosynthesis (cofactor biosynthesis) in Metabacillus indicus.
